MapMan bin: Protein biosynthesis > organelle machinery > plastidial ribosome > large ribosomal subunit proteome > component psPSRP5
Species: Medicago truncatula
Database: MapMan bin assignment (PLAZA 5.0)
Identifier: 17.7.2.1.32
Parent bin: Protein biosynthesis > organelle machinery > plastidial ribosome > large ribosomal subunit proteome

Genes assigned to this bin (1):
- Medtr7g088520
